Regulon: Cucsa.141980 targets
Species: Cucumis sativus
Database: PlantRegMap
Method: promoter scan with the factor's binding motif, no further support

Genes with the motif in their promoter (1939):
Cucsa.169630, Cucsa.011150, Cucsa.047980, Cucsa.241570, Cucsa.386830, Cucsa.370390, Cucsa.109730, Cucsa.192490, Cucsa.108020, Cucsa.094100, Cucsa.334650, Cucsa.139500, Cucsa.394560, Cucsa.098800, Cucsa.242520, Cucsa.097090, Cucsa.106520, Cucsa.020750, Cucsa.058680, Cucsa.312130, Cucsa.129420, Cucsa.306440, Cucsa.185570, Cucsa.251320, Cucsa.077520,
Cucsa.077000, Cucsa.174070, Cucsa.255110, Cucsa.205470, Cucsa.234180, Cucsa.109660, Cucsa.149490, Cucsa.011360, Cucsa.116520, Cucsa.302480, Cucsa.079400, Cucsa.054230, Cucsa.004690, Cucsa.102620, Cucsa.319380, Cucsa.148760, Cucsa.356190, Cucsa.241730, Cucsa.097980, Cucsa.382160, Cucsa.313140, Cucsa.197940, Cucsa.197630, Cucsa.348690, Cucsa.310770,
Cucsa.107060, Cucsa.283130, Cucsa.089080, Cucsa.312780, Cucsa.152860, Cucsa.240600, Cucsa.048780, Cucsa.336980, Cucsa.129710, Cucsa.176880, Cucsa.198510, Cucsa.310840, Cucsa.284120, Cucsa.355940, Cucsa.011680, Cucsa.241440, Cucsa.312140, Cucsa.251480, Cucsa.253200, Cucsa.087670, Cucsa.340310, Cucsa.078220, Cucsa.095740, Cucsa.180970, Cucsa.383580,
Cucsa.165130, Cucsa.179020, Cucsa.150070, Cucsa.098460, Cucsa.124800, Cucsa.247850, Cucsa.245380, Cucsa.159820, Cucsa.394750, Cucsa.257430, Cucsa.018330, Cucsa.353810, Cucsa.050250, Cucsa.073190, Cucsa.173590, Cucsa.074230, Cucsa.239460, Cucsa.255540, Cucsa.308680, Cucsa.099910, Cucsa.160490, Cucsa.205610, Cucsa.188640, Cucsa.198930, Cucsa.047880,
Cucsa.341380, Cucsa.261770, Cucsa.332050, Cucsa.130650, Cucsa.013900, Cucsa.090700, Cucsa.273920, Cucsa.086790, Cucsa.147000, Cucsa.349120, Cucsa.352870, Cucsa.311030, Cucsa.117930, Cucsa.320540, Cucsa.260490, Cucsa.130030, Cucsa.172970, Cucsa.272280, Cucsa.130190, Cucsa.323110, Cucsa.327880, Cucsa.163580, Cucsa.342590, Cucsa.085670, Cucsa.161590,
Cucsa.280450, Cucsa.079930, Cucsa.111800, Cucsa.010900, Cucsa.337870, Cucsa.328120, Cucsa.043320, Cucsa.078770, Cucsa.145320, Cucsa.166910, Cucsa.251520, Cucsa.253310, Cucsa.257250, Cucsa.095430, Cucsa.366600, Cucsa.219510, Cucsa.161450, Cucsa.280570, Cucsa.034800, Cucsa.213370, Cucsa.085810, Cucsa.076990, Cucsa.047940, Cucsa.256680, Cucsa.352550,
Cucsa.365370, Cucsa.165380, Cucsa.279000, Cucsa.337570, Cucsa.391910, Cucsa.023720, Cucsa.299650, Cucsa.130830, Cucsa.071060, Cucsa.191640, Cucsa.342000, Cucsa.232600, Cucsa.103370, Cucsa.136210, Cucsa.254160, Cucsa.218410, Cucsa.163800, Cucsa.192640, Cucsa.076450, Cucsa.214060, Cucsa.193250, Cucsa.138740, Cucsa.031760, Cucsa.198080, Cucsa.271850,
Cucsa.077550, Cucsa.325840, Cucsa.090130, Cucsa.011180, Cucsa.179910, Cucsa.320620, Cucsa.301820, Cucsa.259570, Cucsa.308650, Cucsa.090900, Cucsa.244320, Cucsa.117200, Cucsa.111140, Cucsa.099950, Cucsa.303920, Cucsa.310510, Cucsa.100480, Cucsa.392410, Cucsa.396130, Cucsa.124050, Cucsa.003200, Cucsa.057830, Cucsa.104170, Cucsa.184270, Cucsa.130230,
Cucsa.139050, Cucsa.098310, Cucsa.379830, Cucsa.160970, Cucsa.237820, Cucsa.282940, Cucsa.394980, Cucsa.044810, Cucsa.378990, Cucsa.076230, Cucsa.245640, Cucsa.152080, Cucsa.236060, Cucsa.078400, Cucsa.102870, Cucsa.271530, Cucsa.128230, Cucsa.175880, Cucsa.381290, Cucsa.200380, Cucsa.049550, Cucsa.237460, Cucsa.118720, Cucsa.237280, Cucsa.259790,
Cucsa.157250, Cucsa.237650, Cucsa.393970, Cucsa.257980, Cucsa.176110, Cucsa.139170, Cucsa.077060, Cucsa.161390, Cucsa.079810, Cucsa.397210, Cucsa.360190, Cucsa.259490, Cucsa.342970, Cucsa.365620, Cucsa.198600, Cucsa.132690, Cucsa.271550, Cucsa.257690, Cucsa.284050, Cucsa.129450, Cucsa.112680, Cucsa.120830, Cucsa.161400, Cucsa.102490, Cucsa.260020,
Cucsa.288860, Cucsa.150150, Cucsa.053470, Cucsa.322660, Cucsa.398070, Cucsa.358620, Cucsa.308450, Cucsa.116700, Cucsa.295090, Cucsa.385310, Cucsa.237330, Cucsa.094440, Cucsa.291760, Cucsa.096240, Cucsa.032100, Cucsa.337630, Cucsa.283110, Cucsa.140740, Cucsa.089050, Cucsa.127020, Cucsa.075740, Cucsa.197870, Cucsa.363740, Cucsa.128430, Cucsa.079120,
Cucsa.135600, Cucsa.339950, Cucsa.055910, Cucsa.089760, Cucsa.322430, Cucsa.020110, Cucsa.024070, Cucsa.306840, Cucsa.206600, Cucsa.218830, Cucsa.282880, Cucsa.397320, Cucsa.343150, Cucsa.162870, Cucsa.302690, Cucsa.175860, Cucsa.197790, Cucsa.256320, Cucsa.198330, Cucsa.259210, Cucsa.180550, Cucsa.114210, Cucsa.007340, Cucsa.012070, Cucsa.092960,
Cucsa.043120, Cucsa.320630, Cucsa.055300, Cucsa.083690, Cucsa.273460, Cucsa.370500, Cucsa.108110, Cucsa.161480, Cucsa.103990, Cucsa.299440, Cucsa.087640, Cucsa.165870, Cucsa.149660, Cucsa.050260, Cucsa.360410, Cucsa.319610, Cucsa.122890, Cucsa.302960, Cucsa.250610, Cucsa.291710, Cucsa.320400, Cucsa.076260, Cucsa.164980, Cucsa.353080, Cucsa.131670,
Cucsa.340350, Cucsa.062070, Cucsa.349360, Cucsa.385720, Cucsa.313360, Cucsa.326000, Cucsa.104530, Cucsa.237320, Cucsa.066080, Cucsa.335520, Cucsa.362510, Cucsa.350550, Cucsa.253330, Cucsa.388150, Cucsa.264750, Cucsa.258520, Cucsa.213580, Cucsa.123370, Cucsa.348990, Cucsa.107110, Cucsa.266330, Cucsa.385250, Cucsa.362460, Cucsa.153870, Cucsa.166730,
Cucsa.066630, Cucsa.356930, Cucsa.271710, Cucsa.366760, Cucsa.088630, Cucsa.060540, Cucsa.338240, Cucsa.130480, Cucsa.130070, Cucsa.302070, Cucsa.320370, Cucsa.232550, Cucsa.058360, Cucsa.221810, Cucsa.132470, Cucsa.045660, Cucsa.318750, Cucsa.397960, Cucsa.338740, Cucsa.078150, Cucsa.206810, Cucsa.096540, Cucsa.256750, Cucsa.277790, Cucsa.065890,
Cucsa.259530, Cucsa.096480, Cucsa.172410, Cucsa.157920, Cucsa.362130, Cucsa.344500, Cucsa.385620, Cucsa.398540, Cucsa.228800, Cucsa.210980, Cucsa.255700, Cucsa.149910, Cucsa.254410, Cucsa.339360, Cucsa.244220, Cucsa.151740, Cucsa.302470, Cucsa.114370, Cucsa.047120, Cucsa.396050, Cucsa.119940, Cucsa.067660, Cucsa.286270, Cucsa.054540, Cucsa.303780,
Cucsa.048530, Cucsa.238100, Cucsa.271050, Cucsa.079440, Cucsa.366420, Cucsa.163660, Cucsa.343120, Cucsa.242720, Cucsa.388740, Cucsa.093860, Cucsa.285050, Cucsa.021430, Cucsa.398220, Cucsa.175430, Cucsa.118880, Cucsa.096100, Cucsa.213300, Cucsa.343000, Cucsa.086980, Cucsa.043090, Cucsa.117310, Cucsa.175810, Cucsa.310450, Cucsa.029510, Cucsa.142400,
Cucsa.011210, Cucsa.242470, Cucsa.302560, Cucsa.154480, Cucsa.322960, Cucsa.365950, Cucsa.027490, Cucsa.074460, Cucsa.317690, Cucsa.161640, Cucsa.272440, Cucsa.207250, Cucsa.254190, Cucsa.174080, Cucsa.044090, Cucsa.245770, Cucsa.342670, Cucsa.179740, Cucsa.087820, Cucsa.197490, Cucsa.165900, Cucsa.346070, Cucsa.205730, Cucsa.139040, Cucsa.323050,
Cucsa.218430, Cucsa.177690, Cucsa.056000, Cucsa.192160, Cucsa.078820, Cucsa.103480, Cucsa.303040, Cucsa.181100, Cucsa.069380, Cucsa.311740, Cucsa.363660, Cucsa.391640, Cucsa.114900, Cucsa.109780, Cucsa.327690, Cucsa.189330, Cucsa.213560, Cucsa.045880, Cucsa.349400, Cucsa.172250, Cucsa.398180, Cucsa.165250, Cucsa.280520, Cucsa.166140, Cucsa.142540,
Cucsa.213570, Cucsa.253910, Cucsa.077190, Cucsa.239470, Cucsa.205340, Cucsa.259050, Cucsa.073200, Cucsa.365470, Cucsa.098090, Cucsa.395720, Cucsa.230720, Cucsa.246950, Cucsa.373400, Cucsa.219800, Cucsa.180420, Cucsa.092440, Cucsa.399580, Cucsa.342800, Cucsa.048770, Cucsa.397270, Cucsa.248890, Cucsa.313090, Cucsa.005370, Cucsa.115500, Cucsa.117970,
Cucsa.212710, Cucsa.043550, Cucsa.388310, Cucsa.259540, Cucsa.341540, Cucsa.012050, Cucsa.119980, Cucsa.066190, Cucsa.338600, Cucsa.141840, Cucsa.123970, Cucsa.249280, Cucsa.377950, Cucsa.041830, Cucsa.117900, Cucsa.286460, Cucsa.093960, Cucsa.093440, Cucsa.283550, Cucsa.198830, Cucsa.100220, Cucsa.398210, Cucsa.096090, Cucsa.363480, Cucsa.301860,
Cucsa.312050, Cucsa.133480, Cucsa.132560, Cucsa.159790, Cucsa.178970, Cucsa.337810, Cucsa.364230, Cucsa.053440, Cucsa.255050, Cucsa.048450, Cucsa.109860, Cucsa.148580, Cucsa.212440, Cucsa.227400, Cucsa.130790, Cucsa.139110, Cucsa.252460, Cucsa.336000, Cucsa.359700, Cucsa.086340, Cucsa.162730, Cucsa.163040, Cucsa.302630, Cucsa.383350, Cucsa.319560,
Cucsa.088530, Cucsa.113540, Cucsa.285200, Cucsa.033690, Cucsa.185870, Cucsa.067030, Cucsa.206400, Cucsa.162990, Cucsa.132540, Cucsa.178650, Cucsa.059610, Cucsa.149980, Cucsa.139220, Cucsa.169860, Cucsa.352730, Cucsa.067270, Cucsa.067130, Cucsa.054220, Cucsa.055830, Cucsa.391790, Cucsa.213810, Cucsa.342260, Cucsa.321060, Cucsa.258080, Cucsa.110090,
Cucsa.088090, Cucsa.132700, Cucsa.255040, Cucsa.142980, Cucsa.122850, Cucsa.185690, Cucsa.274750, Cucsa.255920, Cucsa.049960, Cucsa.106420, Cucsa.368690, Cucsa.193260, Cucsa.129690, Cucsa.024120, Cucsa.105750, Cucsa.245350, Cucsa.098210, Cucsa.117820, Cucsa.360530, Cucsa.044400, Cucsa.254320, Cucsa.244330, Cucsa.338130, Cucsa.368380, Cucsa.286330,
Cucsa.247870, Cucsa.010970, Cucsa.256910, Cucsa.174650, Cucsa.385240, Cucsa.116630, Cucsa.198530, Cucsa.147760, Cucsa.179790, Cucsa.122000, Cucsa.232350, Cucsa.098130, Cucsa.111640, Cucsa.061560, Cucsa.117810, Cucsa.386670, Cucsa.149800, Cucsa.382210, Cucsa.179780, Cucsa.362350, Cucsa.012670, Cucsa.192400, Cucsa.273930, Cucsa.137650, Cucsa.079370,
Cucsa.379840, Cucsa.237680, Cucsa.176320, Cucsa.151210, Cucsa.219200, Cucsa.069430, Cucsa.362180, Cucsa.046320, Cucsa.098330, Cucsa.103350, Cucsa.152760, Cucsa.158330, Cucsa.303280, Cucsa.234390, Cucsa.044930, Cucsa.339570, Cucsa.365050, Cucsa.300740, Cucsa.252150, Cucsa.109680, Cucsa.309470, Cucsa.002680, Cucsa.284470, Cucsa.126970, Cucsa.077430,
Cucsa.198840, Cucsa.100980, Cucsa.017820, Cucsa.018040, Cucsa.067550, Cucsa.286370, Cucsa.264530, Cucsa.047690, Cucsa.232360, Cucsa.013930, Cucsa.131870, Cucsa.111220, Cucsa.310460, Cucsa.185660, Cucsa.155480, Cucsa.312090, Cucsa.249950, Cucsa.377960, Cucsa.242560, Cucsa.228370, Cucsa.047370, Cucsa.325260, Cucsa.303430, Cucsa.254080, Cucsa.095070,
Cucsa.049060, Cucsa.250150, Cucsa.132210, Cucsa.196560, Cucsa.302780, Cucsa.178130, Cucsa.142910, Cucsa.104450, Cucsa.198630, Cucsa.280690, Cucsa.136660, Cucsa.091760, Cucsa.136020, Cucsa.133170, Cucsa.257590, Cucsa.197200, Cucsa.397230, Cucsa.271170, Cucsa.241540, Cucsa.319640, Cucsa.382220, Cucsa.091850, Cucsa.256250, Cucsa.308470, Cucsa.193300,
Cucsa.350940, Cucsa.086860, Cucsa.090880, Cucsa.286550, Cucsa.005350, Cucsa.126140, Cucsa.058250, Cucsa.366560, Cucsa.114320, Cucsa.350700, Cucsa.280810, Cucsa.058430, Cucsa.095950, Cucsa.091030, Cucsa.109500.1, Cucsa.238240, Cucsa.011200, Cucsa.285260, Cucsa.197120, Cucsa.144190, Cucsa.143960, Cucsa.271370, Cucsa.157150, Cucsa.059010, Cucsa.333870,
Cucsa.299640, Cucsa.066310, Cucsa.207400, Cucsa.307330, Cucsa.066720, Cucsa.083890, Cucsa.302440, Cucsa.201320, Cucsa.042660, Cucsa.101100, Cucsa.252480, Cucsa.087890, Cucsa.285090, Cucsa.185790, Cucsa.050520, Cucsa.395640, Cucsa.089490, Cucsa.205120, Cucsa.077040, Cucsa.218590, Cucsa.023660, Cucsa.050460, Cucsa.304230, Cucsa.327840, Cucsa.263960,
Cucsa.165190, Cucsa.281050, Cucsa.237720, Cucsa.099270, Cucsa.321820, Cucsa.362870, Cucsa.363150, Cucsa.166060, Cucsa.177410, Cucsa.002590, Cucsa.380590, Cucsa.237000, Cucsa.136640, Cucsa.116280, Cucsa.162170, Cucsa.236990, Cucsa.112670, Cucsa.113710, Cucsa.357360, Cucsa.075710, Cucsa.117340, Cucsa.024010, Cucsa.328090, Cucsa.394830, Cucsa.166750,
Cucsa.362930, Cucsa.059870, Cucsa.166970, Cucsa.258560, Cucsa.137040, Cucsa.195680, Cucsa.160220, Cucsa.053500, Cucsa.147860, Cucsa.107850, Cucsa.147780, Cucsa.241460, Cucsa.374310, Cucsa.365450, Cucsa.176410, Cucsa.321690, Cucsa.046260, Cucsa.065850, Cucsa.340970, Cucsa.377880, Cucsa.157360, Cucsa.075580, Cucsa.077480, Cucsa.167010, Cucsa.124020,
Cucsa.339060, Cucsa.251330, Cucsa.086900, Cucsa.101770, Cucsa.166190, Cucsa.092210, Cucsa.132460, Cucsa.254350, Cucsa.175520, Cucsa.033640, Cucsa.077180, Cucsa.124340, Cucsa.357280, Cucsa.010620, Cucsa.342900, Cucsa.136430, Cucsa.147980, Cucsa.175410, Cucsa.049930, Cucsa.126000, Cucsa.026480, Cucsa.260110, Cucsa.367040, Cucsa.236070, Cucsa.255770,
Cucsa.043900, Cucsa.259150, Cucsa.130370, Cucsa.121080, Cucsa.273540, Cucsa.391890, Cucsa.160760, Cucsa.132380, Cucsa.127860, Cucsa.076290, Cucsa.308290, Cucsa.395290, Cucsa.109880, Cucsa.141650, Cucsa.156290, Cucsa.366400, Cucsa.308620, Cucsa.362230, Cucsa.308630, Cucsa.105440, Cucsa.254590, Cucsa.339280, Cucsa.323010, Cucsa.131890, Cucsa.176500,
Cucsa.031560, Cucsa.126910, Cucsa.165100, Cucsa.359410, Cucsa.339000, Cucsa.114790, Cucsa.115670, Cucsa.272230, Cucsa.066940, Cucsa.327950, Cucsa.043760, Cucsa.257580, Cucsa.378840, Cucsa.333890, Cucsa.236940, Cucsa.379950, Cucsa.128240, Cucsa.291900, Cucsa.256330, Cucsa.035240, Cucsa.397300, Cucsa.231910, Cucsa.121970, Cucsa.197320, Cucsa.341980,
Cucsa.130250, Cucsa.271160, Cucsa.049090, Cucsa.116990, Cucsa.170720, Cucsa.383640, Cucsa.284870, Cucsa.167170, Cucsa.004200, Cucsa.059770, Cucsa.176430, Cucsa.266080, Cucsa.109520, Cucsa.058420, Cucsa.302970, Cucsa.113670, Cucsa.253550, Cucsa.076540, Cucsa.091660, Cucsa.365550, Cucsa.182100, Cucsa.338950, Cucsa.365270, Cucsa.197550, Cucsa.185180,
Cucsa.162090, Cucsa.018090, Cucsa.082190, Cucsa.178330, Cucsa.307060, Cucsa.019330, Cucsa.341110, Cucsa.187210, Cucsa.054490, Cucsa.129630, Cucsa.087780, Cucsa.386690, Cucsa.141540, Cucsa.345750, Cucsa.252140, Cucsa.075880, Cucsa.298540, Cucsa.077640, Cucsa.090970, Cucsa.340770, Cucsa.124370, Cucsa.258920, Cucsa.258050, Cucsa.378680, Cucsa.339990,
Cucsa.069210, Cucsa.394080, Cucsa.259220, Cucsa.042080, Cucsa.175460, Cucsa.122080, Cucsa.311450, Cucsa.123320, Cucsa.045060, Cucsa.130110, Cucsa.219980, Cucsa.279020, Cucsa.055990, Cucsa.256290, Cucsa.356650, Cucsa.362050, Cucsa.365360, Cucsa.043820, Cucsa.134600, Cucsa.066710, Cucsa.169270, Cucsa.132410, Cucsa.312170, Cucsa.333400, Cucsa.204860,
Cucsa.386810, Cucsa.341970, Cucsa.106920, Cucsa.050820, Cucsa.366480, Cucsa.364040, Cucsa.375290, Cucsa.299780, Cucsa.196240, Cucsa.074810, Cucsa.060560, Cucsa.212000, Cucsa.144410, Cucsa.029900, Cucsa.305380, Cucsa.126590, Cucsa.254910, Cucsa.050040, Cucsa.312920, Cucsa.245850, Cucsa.173640, Cucsa.235680, Cucsa.128490, Cucsa.132280, Cucsa.219030,
Cucsa.116640, Cucsa.042600, Cucsa.175630, Cucsa.135500, Cucsa.372760, Cucsa.252790, Cucsa.338640, Cucsa.158550, Cucsa.165890, Cucsa.308140, Cucsa.264770, Cucsa.044820, Cucsa.122840, Cucsa.045010, Cucsa.106700, Cucsa.213440, Cucsa.338190, Cucsa.148640, Cucsa.148630, Cucsa.197310, Cucsa.161280, Cucsa.078170, Cucsa.139450, Cucsa.044080, Cucsa.054170,
Cucsa.356100, Cucsa.157430, Cucsa.096010, Cucsa.337050, Cucsa.326120, Cucsa.205540, Cucsa.102270, Cucsa.263990, Cucsa.152040, Cucsa.368530, Cucsa.255160, Cucsa.074540, Cucsa.222820, Cucsa.306940, Cucsa.313730, Cucsa.192250, Cucsa.299790, Cucsa.298570, Cucsa.340560, Cucsa.160080, Cucsa.345890, Cucsa.367180, Cucsa.158260, Cucsa.395730, Cucsa.228210,
Cucsa.385760, Cucsa.018340, Cucsa.245630, Cucsa.360740, Cucsa.146620, Cucsa.152970, Cucsa.038810, Cucsa.032300, Cucsa.002310, Cucsa.241120, Cucsa.111230, Cucsa.291780, Cucsa.238290, Cucsa.352310, Cucsa.052560, Cucsa.196510, Cucsa.308460, Cucsa.259580, Cucsa.046410, Cucsa.370610, Cucsa.188170, Cucsa.144360, Cucsa.171670, Cucsa.054060, Cucsa.183430,
Cucsa.322000, Cucsa.259980, Cucsa.374110, Cucsa.014700, Cucsa.165390, Cucsa.098140, Cucsa.023750, Cucsa.236670, Cucsa.197210, Cucsa.049570, Cucsa.106740, Cucsa.325950, Cucsa.398200, Cucsa.084520, Cucsa.221800, Cucsa.119500, Cucsa.111580, Cucsa.077970, Cucsa.322800, Cucsa.102930, Cucsa.331920, Cucsa.285530, Cucsa.334240, Cucsa.244510, Cucsa.136570,
Cucsa.198560, Cucsa.306450, Cucsa.072610, Cucsa.102400, Cucsa.025210, Cucsa.200460, Cucsa.257500, Cucsa.162780, Cucsa.136180, Cucsa.114820, Cucsa.090450, Cucsa.165270, Cucsa.327150, Cucsa.099590, Cucsa.000690, Cucsa.313830, Cucsa.097860, Cucsa.119070, Cucsa.211800, Cucsa.091550, Cucsa.178530, Cucsa.255090, Cucsa.312660, Cucsa.239550, Cucsa.032120,
Cucsa.106120, Cucsa.308530, Cucsa.130280, Cucsa.033670, Cucsa.342810, Cucsa.307120, Cucsa.378890, Cucsa.250240, Cucsa.327110, Cucsa.166080, Cucsa.193240, Cucsa.114620, Cucsa.323160, Cucsa.065690, Cucsa.244430, Cucsa.352930, Cucsa.236880, Cucsa.321770, Cucsa.096260, Cucsa.138450, Cucsa.312160, Cucsa.160200, Cucsa.016990, Cucsa.252830, Cucsa.300000,
Cucsa.199970, Cucsa.201360, Cucsa.046000, Cucsa.079920, Cucsa.285450, Cucsa.088470, Cucsa.193060, Cucsa.137440, Cucsa.258740, Cucsa.069300, Cucsa.240520, Cucsa.036070, Cucsa.213740, Cucsa.032250, Cucsa.178610, Cucsa.197440, Cucsa.281860, Cucsa.256420, Cucsa.256110, Cucsa.220240, Cucsa.180200, Cucsa.338030, Cucsa.353310, Cucsa.245670, Cucsa.087470,
Cucsa.032670, Cucsa.043920, Cucsa.112430, Cucsa.075600, Cucsa.316830, Cucsa.257220, Cucsa.116360, Cucsa.259290, Cucsa.342490, Cucsa.259720, Cucsa.286480, Cucsa.160090, Cucsa.067070, Cucsa.101490, Cucsa.252100, Cucsa.367220, Cucsa.156850, Cucsa.098740, Cucsa.105650, Cucsa.116980, Cucsa.200420, Cucsa.235310, Cucsa.185200, Cucsa.360230, Cucsa.303850,
Cucsa.249860, Cucsa.106500, Cucsa.218420, Cucsa.130560, Cucsa.162190, Cucsa.150230, Cucsa.325250, Cucsa.253320, Cucsa.368350, Cucsa.195770, Cucsa.388750, Cucsa.048050, Cucsa.250510, Cucsa.120930, Cucsa.241280, Cucsa.127040, Cucsa.283330, Cucsa.271870, Cucsa.368560, Cucsa.075820, Cucsa.147830, Cucsa.098430, Cucsa.327680, Cucsa.286440, Cucsa.311880,
Cucsa.251290, Cucsa.377320, Cucsa.174360, Cucsa.251690, Cucsa.098250, Cucsa.045790, Cucsa.097470, Cucsa.144130, Cucsa.337120, Cucsa.098660, Cucsa.077600, Cucsa.141980, Cucsa.014020, Cucsa.116820, Cucsa.047190, Cucsa.160430, Cucsa.118250, Cucsa.112590, Cucsa.121910, Cucsa.117760, Cucsa.097400, Cucsa.366530, Cucsa.161890, Cucsa.286280, Cucsa.153360,
Cucsa.338020, Cucsa.027410, Cucsa.197730, Cucsa.058440, Cucsa.167180, Cucsa.139490, Cucsa.096810, Cucsa.094180, Cucsa.066260, Cucsa.307110, Cucsa.253340, Cucsa.043590, Cucsa.100500, Cucsa.139290, Cucsa.155300, Cucsa.388510, Cucsa.202260, Cucsa.357540, Cucsa.157400, Cucsa.306640, Cucsa.250500, Cucsa.135340, Cucsa.108520, Cucsa.254060, Cucsa.308430,
Cucsa.381310, Cucsa.084910, Cucsa.286620, Cucsa.102300, Cucsa.359620, Cucsa.095390, Cucsa.058470, Cucsa.120560, Cucsa.232640, Cucsa.012980, Cucsa.102800, Cucsa.151330, Cucsa.192280, Cucsa.181440, Cucsa.318720, Cucsa.225470, Cucsa.240850, Cucsa.164800, Cucsa.046290, Cucsa.207730, Cucsa.281910, Cucsa.139260, Cucsa.155960, Cucsa.192630, Cucsa.139730,
Cucsa.283530, Cucsa.162470, Cucsa.185080, Cucsa.038560, Cucsa.144430, Cucsa.055890, Cucsa.089460, Cucsa.157530, Cucsa.360630, Cucsa.117140, Cucsa.083640, Cucsa.258540, Cucsa.032470, Cucsa.083940, Cucsa.289040, Cucsa.033170, Cucsa.396120, Cucsa.047600, Cucsa.394460, Cucsa.130220, Cucsa.095560, Cucsa.076170, Cucsa.174460, Cucsa.067580, Cucsa.272250,
Cucsa.124570, Cucsa.375260, Cucsa.308000, Cucsa.126130, Cucsa.285850, Cucsa.205590, Cucsa.207660, Cucsa.088510, Cucsa.337860, Cucsa.134810, Cucsa.010980, Cucsa.257470, Cucsa.232060, Cucsa.128200, Cucsa.049590, Cucsa.100470, Cucsa.284420, Cucsa.242750, Cucsa.259380, Cucsa.253740, Cucsa.074590, Cucsa.113050, Cucsa.332570, Cucsa.350800, Cucsa.033650,
Cucsa.300030, Cucsa.046510, Cucsa.113080, Cucsa.160120, Cucsa.288680, Cucsa.127070, Cucsa.240730, Cucsa.201710, Cucsa.045020, Cucsa.053270, Cucsa.059050, Cucsa.074650, Cucsa.250470, Cucsa.326640, Cucsa.367210, Cucsa.258130, Cucsa.361190, Cucsa.234170, Cucsa.228240, Cucsa.201150, Cucsa.253460, Cucsa.077470, Cucsa.127080, Cucsa.327760, Cucsa.089980,
Cucsa.238490, Cucsa.160020, Cucsa.099290, Cucsa.118230, Cucsa.113480, Cucsa.275560, Cucsa.258940, Cucsa.360800, Cucsa.007350, Cucsa.206000, Cucsa.308640, Cucsa.108600, Cucsa.359780, Cucsa.322380, Cucsa.259390, Cucsa.084280, Cucsa.218940, Cucsa.218180, Cucsa.345880, Cucsa.366550, Cucsa.142050, Cucsa.083250, Cucsa.248930, Cucsa.163610, Cucsa.157490,
Cucsa.094990, Cucsa.136800, Cucsa.074610, Cucsa.142030, Cucsa.301910, Cucsa.394650, Cucsa.236930, Cucsa.085720, Cucsa.255060, Cucsa.330590, Cucsa.245580, Cucsa.142040, Cucsa.124840, Cucsa.252110, Cucsa.178410, Cucsa.159110, Cucsa.031390, Cucsa.300300, Cucsa.198140, Cucsa.252580, Cucsa.192220, Cucsa.083600, Cucsa.078520, Cucsa.232470, Cucsa.075610,
Cucsa.340630, Cucsa.195790, Cucsa.184450, Cucsa.306500, Cucsa.321750, Cucsa.280540, Cucsa.365230, Cucsa.046270, Cucsa.219520, Cucsa.304100, Cucsa.147580, Cucsa.150080, Cucsa.335500, Cucsa.259010, Cucsa.320660, Cucsa.257810, Cucsa.351050, Cucsa.105790, Cucsa.303440, Cucsa.300720, Cucsa.127530, Cucsa.125500, Cucsa.136350, Cucsa.391610, Cucsa.085240,
Cucsa.386770, Cucsa.098260, Cucsa.201470, Cucsa.237930, Cucsa.282840, Cucsa.247020, Cucsa.162210, Cucsa.342940, Cucsa.114160, Cucsa.254200, Cucsa.153090, Cucsa.098010, Cucsa.104580, Cucsa.065830, Cucsa.044490, Cucsa.027630, Cucsa.353750, Cucsa.377800, Cucsa.062060, Cucsa.356250, Cucsa.149820, Cucsa.337450, Cucsa.291650, Cucsa.127360, Cucsa.292330,
Cucsa.337620, Cucsa.232430, Cucsa.332360, Cucsa.280990, Cucsa.135100, Cucsa.185190, Cucsa.259620, Cucsa.094640, Cucsa.160990, Cucsa.364900, Cucsa.341180, Cucsa.380670, Cucsa.309450, Cucsa.292800, Cucsa.398300, Cucsa.393880, Cucsa.176380, Cucsa.115630, Cucsa.090330, Cucsa.086070, Cucsa.172480, Cucsa.118680, Cucsa.244600, Cucsa.124580, Cucsa.161510,
Cucsa.234120, Cucsa.193410, Cucsa.247040, Cucsa.104160, Cucsa.164270, Cucsa.256120, Cucsa.310170, Cucsa.108580, Cucsa.119490, Cucsa.096150, Cucsa.133100, Cucsa.353200, Cucsa.364160, Cucsa.144170, Cucsa.103540, Cucsa.110050, Cucsa.283490, Cucsa.055870, Cucsa.257610, Cucsa.114410, Cucsa.334300, Cucsa.116650, Cucsa.174580, Cucsa.284820, Cucsa.027620,
Cucsa.364800, Cucsa.304020, Cucsa.301090, Cucsa.116100, Cucsa.101930, Cucsa.134750, Cucsa.050110, Cucsa.032770, Cucsa.333640, Cucsa.098370, Cucsa.362840, Cucsa.012510, Cucsa.025390, Cucsa.006280, Cucsa.165010, Cucsa.273410, Cucsa.134380, Cucsa.213110, Cucsa.385870, Cucsa.356030, Cucsa.079450, Cucsa.160710, Cucsa.240990, Cucsa.040350, Cucsa.250490,
Cucsa.241720, Cucsa.241600, Cucsa.192100, Cucsa.126860, Cucsa.132680, Cucsa.245550, Cucsa.385430, Cucsa.338120, Cucsa.359120, Cucsa.251070, Cucsa.012910, Cucsa.306830, Cucsa.156390, Cucsa.047020, Cucsa.047800, Cucsa.198180, Cucsa.302400, Cucsa.027750, Cucsa.074250, Cucsa.047080, Cucsa.342330, Cucsa.178660, Cucsa.181870, Cucsa.180580, Cucsa.392070,
Cucsa.272060, Cucsa.182680, Cucsa.089780, Cucsa.266310, Cucsa.282690, Cucsa.135610, Cucsa.058480, Cucsa.097930, Cucsa.105210, Cucsa.386120, Cucsa.160720, Cucsa.254280, Cucsa.178920, Cucsa.041520, Cucsa.337370, Cucsa.135650, Cucsa.098490, Cucsa.031740, Cucsa.184660, Cucsa.091370, Cucsa.167090, Cucsa.112320, Cucsa.176170, Cucsa.152780, Cucsa.207390,
Cucsa.118910, Cucsa.107960, Cucsa.134540, Cucsa.114650, Cucsa.101590, Cucsa.048350, Cucsa.364340, Cucsa.066020, Cucsa.189460, Cucsa.181130, Cucsa.111170, Cucsa.391920, Cucsa.278970, Cucsa.176750, Cucsa.258240, Cucsa.139400, Cucsa.084780, Cucsa.150010, Cucsa.197890, Cucsa.127950, Cucsa.165700, Cucsa.060630, Cucsa.385650, Cucsa.165240, Cucsa.198410,
Cucsa.178300, Cucsa.374220, Cucsa.253350, Cucsa.307780, Cucsa.161160, Cucsa.107040, Cucsa.302910, Cucsa.142940, Cucsa.148120, Cucsa.148280, Cucsa.254620, Cucsa.106590, Cucsa.361610, Cucsa.024050, Cucsa.103040, Cucsa.338200, Cucsa.358680, Cucsa.009310, Cucsa.043650, Cucsa.143940, Cucsa.108810, Cucsa.016420, Cucsa.325790, Cucsa.249350, Cucsa.282050,
Cucsa.104850, Cucsa.078080, Cucsa.395710, Cucsa.175900, Cucsa.355720, Cucsa.368710, Cucsa.253240, Cucsa.398290, Cucsa.106550, Cucsa.258800, Cucsa.135390, Cucsa.228010, Cucsa.162930, Cucsa.386750, Cucsa.207430, Cucsa.164660, Cucsa.096800, Cucsa.127880, Cucsa.388710, Cucsa.143270, Cucsa.136810, Cucsa.014060, Cucsa.255520, Cucsa.012060, Cucsa.378720,
Cucsa.147660, Cucsa.275700, Cucsa.272070, Cucsa.102830, Cucsa.140470, Cucsa.175910, Cucsa.271930, Cucsa.159660, Cucsa.005110, Cucsa.198740, Cucsa.029970, Cucsa.199890, Cucsa.383690, Cucsa.060590, Cucsa.219470, Cucsa.165170, Cucsa.310430, Cucsa.133410, Cucsa.151710, Cucsa.201860, Cucsa.307370, Cucsa.042210, Cucsa.062050, Cucsa.169610, Cucsa.236050,
Cucsa.084480, Cucsa.178140, Cucsa.219150, Cucsa.104190, Cucsa.184310, Cucsa.099690, Cucsa.172120, Cucsa.005270, Cucsa.359470, Cucsa.094630, Cucsa.139150, Cucsa.283180, Cucsa.136140, Cucsa.283810, Cucsa.165050, Cucsa.076410, Cucsa.062320, Cucsa.119040, Cucsa.350920, Cucsa.095260, Cucsa.058290, Cucsa.241400, Cucsa.349130, Cucsa.239620, Cucsa.329680,
Cucsa.088590, Cucsa.237670, Cucsa.166360, Cucsa.320640, Cucsa.140600, Cucsa.247280, Cucsa.259860, Cucsa.159380, Cucsa.105880, Cucsa.313430, Cucsa.031210, Cucsa.148020, Cucsa.245750, Cucsa.115190, Cucsa.119650, Cucsa.084600, Cucsa.123710, Cucsa.119990, Cucsa.157320, Cucsa.119100, Cucsa.153310, Cucsa.282740, Cucsa.181720, Cucsa.180120, Cucsa.207630,
Cucsa.349860, Cucsa.093770, Cucsa.148320, Cucsa.300810, Cucsa.196430, Cucsa.109130, Cucsa.170400, Cucsa.123950, Cucsa.100830, Cucsa.146980, Cucsa.327400, Cucsa.187490, Cucsa.193330, Cucsa.249990, Cucsa.118900, Cucsa.196450, Cucsa.133600, Cucsa.066750, Cucsa.280510, Cucsa.065640, Cucsa.041640, Cucsa.065790, Cucsa.200260, Cucsa.334230, Cucsa.382130,
Cucsa.179990, Cucsa.088120, Cucsa.084840, Cucsa.146840, Cucsa.045510, Cucsa.083740, Cucsa.051060, Cucsa.141700, Cucsa.278230, Cucsa.237370, Cucsa.213610, Cucsa.089110, Cucsa.045700, Cucsa.322040, Cucsa.308900, Cucsa.321010, Cucsa.161340, Cucsa.069440, Cucsa.007840, Cucsa.049880, Cucsa.047750, Cucsa.155520, Cucsa.093880, Cucsa.049900, Cucsa.157180,
Cucsa.094770, Cucsa.147670, Cucsa.174400, Cucsa.341260, Cucsa.007260, Cucsa.311560, Cucsa.219650, Cucsa.355580, Cucsa.230790, Cucsa.126300, Cucsa.241910, Cucsa.383830, Cucsa.109790, Cucsa.090290, Cucsa.336970, Cucsa.377900, Cucsa.163790, Cucsa.126880, Cucsa.197560, Cucsa.091100, Cucsa.124100, Cucsa.386720, Cucsa.137060, Cucsa.185010, Cucsa.045730,
Cucsa.121950, Cucsa.322450, Cucsa.059740, Cucsa.339380, Cucsa.119020, Cucsa.352950, Cucsa.307190, Cucsa.205720, Cucsa.197950, Cucsa.135640, Cucsa.242820, Cucsa.271310, Cucsa.163090, Cucsa.275210, Cucsa.143210, Cucsa.098220, Cucsa.394430, Cucsa.286590, Cucsa.311080, Cucsa.203600, Cucsa.192690, Cucsa.089370, Cucsa.307450, Cucsa.307500, Cucsa.174840,
Cucsa.200050, Cucsa.197710, Cucsa.083730, Cucsa.200410, Cucsa.392150, Cucsa.057820, Cucsa.202590, Cucsa.288580, Cucsa.330530, Cucsa.332730, Cucsa.012080, Cucsa.166710, Cucsa.079320, Cucsa.090940, Cucsa.128590, Cucsa.163050, Cucsa.079240, Cucsa.378450, Cucsa.309360, Cucsa.065800, Cucsa.239420, Cucsa.228140, Cucsa.252190, Cucsa.107800, Cucsa.300630,
Cucsa.132480, Cucsa.205370, Cucsa.075290, Cucsa.125000, Cucsa.219890, Cucsa.149600, Cucsa.118480, Cucsa.022950, Cucsa.012680, Cucsa.031550, Cucsa.136760, Cucsa.063780, Cucsa.303660, Cucsa.198900, Cucsa.311670, Cucsa.397780, Cucsa.111510, Cucsa.116760, Cucsa.345110, Cucsa.032840, Cucsa.308590, Cucsa.096990, Cucsa.265890, Cucsa.109640, Cucsa.338840,
Cucsa.318860, Cucsa.394520, Cucsa.163720, Cucsa.097100, Cucsa.078800, Cucsa.282100, Cucsa.248840, Cucsa.239530, Cucsa.105560, Cucsa.310670, Cucsa.323200, Cucsa.303390, Cucsa.112370, Cucsa.235570, Cucsa.095630, Cucsa.385340, Cucsa.150120, Cucsa.257790, Cucsa.194260, Cucsa.087680, Cucsa.388430, Cucsa.087960, Cucsa.274390, Cucsa.036190, Cucsa.043630,
Cucsa.180650, Cucsa.383890, Cucsa.392390, Cucsa.140450, Cucsa.153520, Cucsa.157190, Cucsa.102360, Cucsa.099940, Cucsa.205190, Cucsa.340010, Cucsa.255550, Cucsa.142350, Cucsa.076160, Cucsa.393840, Cucsa.088540, Cucsa.185130, Cucsa.272320, Cucsa.117410, Cucsa.396070, Cucsa.259680, Cucsa.352970, Cucsa.307200, Cucsa.288810, Cucsa.129540, Cucsa.374670,
Cucsa.145050, Cucsa.239700, Cucsa.079070, Cucsa.083710, Cucsa.240400, Cucsa.368360, Cucsa.134430, Cucsa.282970, Cucsa.114420, Cucsa.087730, Cucsa.089790, Cucsa.148180, Cucsa.306820, Cucsa.254070
